Pathway: Arginine biosynthesis - Pirellula staleyi
KEGG pathway psl00220
Organism: Pirellula staleyi (Prokaryotes > Bacteria > Planctomycetota > Pirellula)
Genes are placed on KEGG's reference pathway by orthology. The organism may not use every step.
Class: Metabolism > Amino acid metabolism

[Ornithine biosynthesis, glutamate => ornithine (module M00028, complete in this genome)]
(1) L-Glutamate => N-Acetyl-L-glutamate. Acetyl-CoA + L-Glutamate <=> CoA + N-Acetyl-L-glutamate (R00259, EC 2.3.1.1). Catalysed by glutamate N-acetyltransferase / amino-acid N-acetyltransferase: Psta_3163; N-acetylglutamate synthase: Psta_0055.
(2) N-Acetyl-L-glutamate => N-Acetyl-L-glutamate 5-phosphate. ATP + N-Acetyl-L-glutamate <=> ADP + N-Acetyl-L-glutamate 5-phosphate (R02649, EC 2.7.2.8). Catalysed by acetylglutamate kinase: Psta_2677.
(3) N-Acetyl-L-glutamate 5-phosphate => N-Acetyl-L-glutamate 5-semialdehyde. N-Acetyl-L-glutamate 5-semialdehyde + Orthophosphate + NADP+ <=> N-Acetyl-L-glutamate 5-phosphate + NADPH + H+ (R03443, EC 1.2.1.38). Catalysed by N-acetyl-gamma-glutamyl-phosphate reductase: Psta_3162.
(4) N-Acetyl-L-glutamate 5-semialdehyde => N-Acetylornithine. N-Acetylornithine + 2-Oxoglutarate <=> N-Acetyl-L-glutamate 5-semialdehyde + L-Glutamate (R02283, EC 2.6.1.11). Catalysed by acetylornithine/N-succinyldiaminopimelate aminotransferase: Psta_2678.
(5) N-Acetylornithine => L-Ornithine. N-Acetylornithine + H2O <=> Acetate + L-Ornithine (R00669, EC 3.5.1.16). Catalysed by acetylornithine deacetylase: Psta_1795. Alternatively: N-Acetylornithine + L-Glutamate <=> L-Ornithine + N-Acetyl-L-glutamate (R02282, EC 2.3.1.35). Catalysed by glutamate N-acetyltransferase / amino-acid N-acetyltransferase: Psta_3163.

[Ornithine-ammonia cycle (module M00978, complete in this genome)]
(1) Ammonia => L-Glutamine. ATP + L-Glutamate + Ammonia <=> ADP + Orthophosphate + L-Glutamine (R00253, EC 6.3.1.2). Catalysed by glutamine synthetase: Psta_1753, Psta_1754.
(2) L-Glutamine => Carbamoyl phosphate. 2 ATP + L-Glutamine + HCO3- + H2O <=> 2 ADP + Orthophosphate + L-Glutamate + Carbamoyl phosphate (R00575, EC 6.3.5.5). Catalysed by carbamoyl-phosphate synthase large subunit: Psta_1525; carbamoyl-phosphate synthase small subunit: Psta_4606.
(3) Carbamoyl phosphate => L-Citrulline. Carbamoyl phosphate + L-Ornithine <=> Orthophosphate + L-Citrulline (R01398, EC 2.1.3.3). Catalysed by ornithine carbamoyltransferase: Psta_2679.
(4) L-Citrulline => N-(L-Arginino)succinate. ATP + L-Citrulline + L-Aspartate <=> AMP + Diphosphate + N-(L-Arginino)succinate (R01954, EC 6.3.4.5). Catalysed by argininosuccinate synthase: Psta_3843.
(5) N-(L-Arginino)succinate => L-Arginine. N-(L-Arginino)succinate <=> Fumarate + L-Arginine (R01086, EC 4.3.2.1). Catalysed by argininosuccinate lyase: Psta_0383.
(6) L-Arginine => CO2 + Ammonia. L-Arginine + 2 H2O <=> L-Ornithine + CO2 + 2 Ammonia (R13308, EC 3.5.3.27). Catalysed by arginine dihydrolase: Psta_3749.

[Further reactions]
* N-Acetyl-L-citrulline => L-Citrulline. N-Acetyl-L-citrulline + H2O <=> Acetate + L-Citrulline (R09107, EC 3.5.1.16). Catalysed by acetylornithine deacetylase: Psta_1795.
* L-Glutamate <=> Ammonia. L-Glutamate + NAD+ + H2O <=> 2-Oxoglutarate + Ammonia + NADH + H+ (R00243, EC 1.4.1.3). Catalysed by glutamate dehydrogenase (NAD(P)+): Psta_4026.
* L-Glutamate <=> Ammonia. L-Glutamate + NADP+ + H2O <=> 2-Oxoglutarate + Ammonia + NADPH + H+ (R00248, EC 1.4.1.3). Catalysed by glutamate dehydrogenase (NAD(P)+): Psta_4026.
* L-Glutamine => Ammonia. L-Glutamine + H2O <=> L-Glutamate + Ammonia (R00256, EC 3.5.1.2, 6.3.5.5). Catalysed by carbamoyl-phosphate synthase large subunit: Psta_1525; carbamoyl-phosphate synthase small subunit: Psta_4606; phosphoribosylformylglycinamidine synthase subunit PurQ / glutaminase: Psta_1060.
* 2-Oxoglutarate => L-Glutamate. L-Aspartate + 2-Oxoglutarate <=> Oxaloacetate + L-Glutamate (R00355, EC 2.6.1.1). Catalysed by aspartate aminotransferase: Psta_4235; aspartate aminotransferase: Psta_3019.

[Compounds on the reference map, across all species]
CO2; Ammonia; L-Glutamate; 2-Oxoglutarate; L-Aspartate; L-Arginine; L-Glutamine; L-Ornithine; Urea; Fumarate; Carbamoyl phosphate; HCO3-; L-Citrulline; N-Acetylornithine; N-Acetyl-L-glutamate; Urea-1-carboxylate; N-Acetyl-L-glutamate 5-semialdehyde; N-(L-Arginino)succinate; N-Acetyl-L-glutamate 5-phosphate; N-Acetyl-L-citrulline; LysW-L-glutamate; LysW-L-glutamyl 5-phosphate; LysW-L-glutamate 5-semialdehyde; LysW-L-ornithine

[Modules complete in this genome]
* Ornithine biosynthesis, glutamate => ornithine (M00028)
* Arginine biosynthesis, ornithine => arginine (M00844)
* Ornithine-ammonia cycle (M00978)

[Related pathways]
* Citrate cycle (TCA cycle); Pyrimidine metabolism; Alanine, aspartate and glutamate metabolism; Arginine and proline metabolism; D-Amino acid metabolism; Nitrogen metabolism
